One subsystem of Path2Models BMID000000141986, a genome-scale metabolic model of Entamoeba histolytica HM-1:IMSS: 13 reactions and 13 genes.
The model assigns no subsystems; reactions are grouped by the KEGG pathway of their KEGG reaction, so a group may be only a fragment of its pathway. Arrows are two-way because the pipeline did not curate directions.

1. alpha-D-Glucose 1-phosphate 1,6-phosphomutase, EC 5.4.2.10, 5.4.2.2, 5.4.2.5, 5.4.2.6, 5.4.2.8
   alpha-D-glucose 6-phosphate(2-) ⇌ alpha-D-glucose 1-phosphate(2-)  (intracellular)
   Genes: EHI_110120 or EHI_185280

2. UTP:alpha-D-glucose-1-phosphate uridylyltransferase, EC 2.7.7.9
   H(+) + diphosphate(3-) + UDP-D-glucose(2-) ⇌ H(+) + UTP (3-) + alpha-D-glucose 1-phosphate(2-)  (intracellular)
   Genes: EHI_000440

3. UTP:D-Tagatose 6-phosphate 1-phosphotransferase, EC 2.7.1.11
   2 H(+) + D-tagatose 1,6-bisphosphate + UDP ⇌ UTP (3-) + D-tagatofuranose 6-phosphate(2-)  (intracellular)
   Genes: EHI_103590 or EHI_163630 or EHI_187040

4. ATP:D-tagatose-6-phosphate 1-phosphotransferase, EC 2.7.1.11, 2.7.1.144, 2.7.1.145, 2.7.1.56
   H(+) + D-tagatose 1,6-bisphosphate + ADP ⇌ ATP + D-tagatofuranose 6-phosphate(2-)  (intracellular)
   Genes: EHI_103590 or EHI_163630 or EHI_187040

5. CTP:D-Tagatose 6-phosphate 1-phosphotransferase, EC 2.7.1.11
   2 H(+) + D-tagatose 1,6-bisphosphate + CDP ⇌ CTP(3-) + D-tagatofuranose 6-phosphate(2-)  (intracellular)
   Genes: EHI_103590 or EHI_163630 or EHI_187040

6. ITP:D-Tagatose 6-phosphate 1-phosphotransferase, EC 2.7.1.11
   2 H(+) + D-tagatose 1,6-bisphosphate + IDP ⇌ ITP(3-) + D-tagatofuranose 6-phosphate(2-)  (intracellular)
   Genes: EHI_103590 or EHI_163630 or EHI_187040

7. ATP:alpha-D-glucose 6-phosphotransferase, EC 2.7.1.1, 2.7.1.2
   H(+) + alpha-D-glucose 6-phosphate(2-) + ADP ⇌ ATP + alpha-D-glucose  (intracellular)
   Genes: EHI_098290 or EHI_098560

8. alpha-D-Glucose 6-phosphate phosphohydrolase, EC 3.1.3.9
   H2O + alpha-D-glucose 6-phosphate(2-) ⇌ phosphate + alpha-D-glucose  (intracellular)
   Genes: EHI_098290 or EHI_098560

9. sucrose glucohydrolase, EC 3.2.1.10, 3.2.1.20, 3.2.1.26, 3.2.1.48
   sucrose + H2O ⇌ beta-D-fructofuranose + D-glucopyranose  (intracellular)
   Genes: EHI_052770 or EHI_130690

10. UDP-glucose 4-epimerase, EC 5.1.3.2
   UDP-D-glucose(2-) ⇌ UDP-alpha-D-galactose  (intracellular)
   Genes: EHI_192050

11. ATP:D-galactose 1-phosphotransferase, EC 2.7.1.6
   H(+) + alpha-D-galactose 1-phosphate(2-) + ADP ⇌ ATP + D-galactopyranose  (intracellular)
   Genes: EHI_094100

12. galactitol:NAD+ 1-oxidoreductase, EC 1.1.1.21
   H(+) + NADH(2-) + D-galactopyranose ⇌ galactitol + NAD(+)  (intracellular)
   Genes: EHI_029620

13. galactitol:NADP+ 1-oxidoreductase, EC 1.1.1.21
   H(+) + NADPH + D-galactopyranose ⇌ galactitol + NADP(+)  (intracellular)
   Genes: EHI_029620

Genes: EHI_110120, EHI_185280, EHI_098290, EHI_098560, EHI_000440, EHI_103590, EHI_163630, EHI_187040, EHI_052770, EHI_130690, EHI_029620, EHI_192050, EHI_094100

Subsystem: Galactose metabolism